# Oxidative phosphorylation - Borrelia duttonii
KEGG pathway bdu00190
Organism: Borrelia duttonii (Prokaryotes > Bacteria > Spirochaetota > Borrelia)
Derived from the reference map by orthology, which does not show that the pathway is active here.
Class: Metabolism > Energy metabolism

## Genes
atpA (BDU_97): V-type ATPase, subunit A [K02117; EC 7.1.2.2, 7.2.2.1]
atpB (BDU_96): V-type ATPase, subunit B [K02118]
atpD (BDU_95): V-type ATPase, subunit D [K02120]
atpE (BDU_99): V-type ATPase, subunit E [K02121]
atpI (BDU_94): V-type ATPase, subunit I [K02123]
atpK (BDU_93): V-type ATPase, subunit K [K02124]
